# Tyrosine metabolism - Paenibacillus sonchi
KEGG pathway pson00350
Organism: Paenibacillus sonchi (Prokaryotes > Bacteria > Bacilli > Paenibacillus)
Derived from the reference map by orthology, which does not show that the pathway is active here.
Class: Metabolism > Amino acid metabolism

## Reactions
  L-Tyrosine <=> 3-(4-Hydroxyphenyl)pyruvate. L-Tyrosine + 2-Oxoglutarate <=> 3-(4-Hydroxyphenyl)pyruvate + L-Glutamate (R00734, EC 2.6.1.9). Catalysed by histidinol-phosphate aminotransferase: JI735_30095.
  3,4-Dihydroxyphenylethyleneglycol <=> 3,4-Dihydroxymandelaldehyde. 3,4-Dihydroxyphenylethyleneglycol + NAD+ <=> 3,4-Dihydroxymandelaldehyde + NADH + H+ (R04880, EC 1.1.1.1). Catalysed by S-(hydroxymethyl)glutathione dehydrogenase / alcohol dehydrogenase: JI735_25605.
